Human cytomegalovirus infection - Artibeus jamaicensis (Jamaican fruit-eating bat)
KEGG pathway ajm05163
Organism: Artibeus jamaicensis (Jamaican fruit-eating bat) (Eukaryotes > Animals > Mammals > Chiroptera)
Genes are placed on KEGG's reference pathway by orthology. The organism may not use every step.
Class: Human Diseases > Infectious disease: viral

Human cytomegalovirus (HCMV) is an enveloped, double-stranded DNA virus that is a member of beta-herpesvirus family. HCMV is best known for causing significant morbidity and mortality in immunocompromised populations. As with other herpesviruses, HCMV gB and gH/gL envelope glycoproteins are essential for virus entry. HCMV gB could activate the PDGFRA, and induce activation of the oncogenic PI3-K/AKT pathway. Though it is unlikely that HCMV by itself can act as an oncogenic factor, HCMV may have an oncomodulatory role, to catalyze an oncogenic process that has already been initiated. US28, one of the four HCMV-encoded vGPCRs (US27, US28, UL33 and UL78), also has a specific role in the oncomodulatory properties. In addition, HCMV has developed numerous mechanisms for manipulating the host immune system. The virally encoded US2, US3, US6 and US11 gene products all interfere with major histocompatibility complex (MHC) class I antigen presentation. HCMV encodes several immediate early (IE) antiapoptotic proteins (IE1, IE2, vMIA and vICA). These proteins might avoid immune clearance of infected tumor cells by cytotoxic lymphocytes and NK cells.

Interactions and regulation (reference wiring, genes placed by orthology):
Key: -> activation, -| inhibition, => induced expression, =| repressed expression, --- binding, -+- dissociation, ..> indirect effect, -/- lost interaction, ... state change.
PDGFRA -> PIK3CA group (PIK3CA, PIK3CB, PIK3CD, PIK3R2, PIK3R3, PIK3R1); GRB2
GRB2 -> SOS1/SOS2
SOS1/SOS2 -> HRAS/KRAS/NRAS
HRAS/KRAS/NRAS -> RAF1
RAF1 -> MAP2K1/MAP2K2 (phosphorylation)
MAP2K1/MAP2K2 -> MAPK3/MAPK1 (phosphorylation)
MAPK3/MAPK1 -> ELK1; SP1
PIK3CA group -> Phosphatidylinositol-3,4,5-trisphosphate
Phosphatidylinositol-3,4,5-trisphosphate -> AKT2/AKT3/AKT1
AKT2/AKT3/AKT1 -> IKBKG/CHUK/IKBKB (phosphorylation)
AKT2/AKT3/AKT1 -| the complex of TSC2 + TSC1
the complex of TSC2 + TSC1 -| RHEB
RHEB -> MTOR
MTOR -| EIF4EBP1 (phosphorylation)
MTOR -> RPS6KB2/RPS6KB1 (phosphorylation)
IKBKG/CHUK/IKBKB -> NFKB1/RELA (indirect effect)
EGFR -> GRB2
EGFR -> PIK3CA group (indirect effect)
TNF -> TNFRSF1A
TNFRSF1A -> the complex of RIPK1 + TRADD + TRAF5 + TRAF2
the complex of RIPK1 + TRADD + TRAF5 + TRAF2 -> CHUK/IKBKB/IKBKG
CHUK/IKBKB/IKBKG phosphorylates NFKBIA
NFKBIA -+- NFKB1/RELA
NFKB1/RELA => 119036306 [CCL2]; CCL5; CXCL8/119052819 [IL8]; IL6
the complex of ITGAV + ITGB3 -> SRC
SRC -> RAC1 group (RAC1, RAC2, RAC3, 119051762 [RAC1])
RAC1 group -| RHOA/119047326 [RHOA]/119059816 [RHOA]
CGAS -> Cyclic GMP-AMP
Cyclic GMP-AMP -> STING1
STING1 -> TBK1
TBK1 -> IRF3 (phosphorylation)
IRF3 => 119045866 [IFNA] group (119045866 [IFNA], 119045867 [IFNA], 119049818 [IFNA], 119056303 [IFNA], 119058844 [IFNA], 128626047 [IFNA]); IFNB1
IL1B/119045049 [IL1B] -> IL1R1/119047921 [IL1R1]
IL1R1/119047921 [IL1R1] -> CHUK/IKBKB/IKBKG (indirect effect)
GNB1 group (GNB1, GNB2, GNB3, GNB4, GNB5, GNG2, GNG3, GNG4, GNG5, GNG7, GNG8, GNG10, GNG11, GNG12, GNG14, GNG13, GNGT1, GNGT2, 119043168 [GNG5], 128628321 [GNG10], 119049544 [GNG12], 119049645 [GNG12]) -> PIK3CA group
AKT2/AKT3/AKT1 -> CHUK/IKBKB/IKBKG (phosphorylation)
GNAQ/GNA11 -> PLCB3 group (PLCB3, PLCB4, PLCB1, PLCB2)
PLCB3 group -> D-myo-Inositol 1,4,5-trisphosphate; Diacylglycerol
D-myo-Inositol 1,4,5-trisphosphate -> ITPR1/ITPR2/ITPR3
Calcium cation -> CALM1 group (CALM1, CALML6, CALM3, CALML4, CALML3, CALM2, 119035940 [CALM], 119053333 [CALM], 119056493 [CALM], 119057312 [CALM])
CALM1 group --- PPP3CB group (PPP3CB, PPP3CA, PPP3CC, PPP3R1, PPP3R2, 119054181 [PPP3R], 119063034 [PPP3R])
PPP3CB group -> NFATC1 group (NFATC1, NFATC2, NFATC3, NFATC4) (dephosphorylation)
NFATC1 group => CXCL8/119052819 [IL8]; PTGS2
PTGS2 -> Prostaglandin E2 (indirect effect)
Prostaglandin E2 -> GIPC1 group (GIPC1, PTGER1, PTGER2, PTGER3, PTGER4)
GIPC1 group -> GNAS/119055349 [GNAS]; GNAI2 group (GNAI2, GNAI1, GNAI3, GNAO1); GNB1 group
PIK3CA group -> AKT2/AKT3/AKT1 (indirect effect)
AKT2/AKT3/AKT1 -| GSK3B
GSK3B -| CTNNB1
CTNNB1 => CCND1; MYC
GNAI2 group -| ADCY1 group (ADCY1, ADCY2, ADCY3, ADCY4, ADCY5, ADCY6, ADCY7, ADCY8, ADCY9)
ADCY1 group -> PRKACA/PRKACB (indirect effect)
PRKACA/PRKACB -> CTNNB1 (indirect effect)
GNAS/119055349 [GNAS] -> ADCY1 group
GNA12/GNA13/119037188 [GNA12] -> ARHGEF1 group (ARHGEF1, ARHGEF11, ARHGEF12, AKAP13)
ARHGEF1 group -> RHOA/119047326 [RHOA]/119059816 [RHOA]
RHOA/119047326 [RHOA]/119059816 [RHOA] -> ROCK1/ROCK2
ROCK1/ROCK2 -> CTNNB1
IL6 -> IL6R
IL6R -> JAK1
JAK1 -> STAT3
STAT3 => CCND1; PTGS2; VEGFA
GNB1 group -> PLCB3 group
GNB1 group -> RHOA/119047326 [RHOA]/119059816 [RHOA] (indirect effect)
RHOA/119047326 [RHOA]/119059816 [RHOA] -> MAP2K6 (indirect effect)
MAP2K6 -> MAPK14 group (MAPK14, MAPK13, MAPK12, MAPK11)
MAPK14 group -> CREB1 group (CREB1, ATF2, ATF4, CREB3, CREB3L4, CREB3L3, CREB3L1, CREB3L2, CREB5, ATF6B, 119045974 [ATF4]) (indirect effect)
CXCL12 -> CXCR4
CXCR4 -> GNB1 group
PRKACA/PRKACB -> CREB1 group
Calcium cation -> PRKCA/PRKCB/PRKCG
PRKCA/PRKCB/PRKCG -> PTK2B (indirect effect)
PTK2B -> the complex of PTK2 + CRKL/CRK + BCAR1 + PXN
IL10RA/IL10RB -> JAK1
the complex of TAP1/TAP2 + TAPBP --- the complex of PDIA3 + CALR group (CALR, 119054160 [CALR], 119054624 [CALR], 119064588 [CALR])
the complex of PDIA3 + CALR group --- 119035307 [MHC1] group (119035307 [MHC1], 119035444 [MHC1], 119035883 [MHC1], 119037417 [MHC1], 119037803 [MHC1], 119037804 [MHC1], 119037805 [MHC1], 119037806 [MHC1], 119037808 [MHC1], 119037809 [MHC1], 119037811 [MHC1], 119037812 [MHC1], 119037813 [MHC1], 119037822 [MHC1], 119037824 [MHC1], 119042380 [MHC1], 119048072 [MHC1], 119052950 [MHC1], 119052964 [MHC1], 119052978 [MHC1], 119053723 [MHC1], 119055211 [MHC1], 119055989 [MHC1], 119056406 [MHC1], 119056410 [MHC1], 119056413 [MHC1], 119058998 [MHC1], 119063032 [MHC1], 119063033 [MHC1], 119065069 [MHC1], 119065880 [MHC1], 119065881 [MHC1], 119065882 [MHC1], 119065883 [MHC1])
119035307 [MHC1] group --- B2M
MDM2 -| TP53/119059042 [TP53]
TP53/119059042 [TP53] => CDKN1A
CDKN1A -| the complex of CDK4/CDK6 + CCND1
the complex of CDK4/CDK6 + CCND1 phosphorylates RB1
RB1 -+- E2F1/E2F2/E2F3
CCL5 -> CCR1 group (CCR1, CCR3, 119046948 [CCR3], 119037678 [CCR5])
TNFRSF1A --- TRADD
TRADD -> FADD
FADD -> CASP8
CASP8 -> BID; CASP3
BID -> BAX; BAK1
BAK1 -> 119035254 [CYC]/119035643 [CYC]/119045636 [CYC]
119035254 [CYC]/119035643 [CYC]/119045636 [CYC] -> CASP9
CASP9 -> CASP3
BAX -> 119035254 [CYC]/119035643 [CYC]/119045636 [CYC]
FASLG -> FAS
FAS -> FADD

Genes:
PIK3CA (119043036): phosphatidylinositol 4,5-bisphosphate 3-kinase catalytic subunit alpha isoform [K00922; EC 2.7.1.153]
PIK3CB (119044861): phosphatidylinositol 4,5-bisphosphate 3-kinase catalytic subunit beta isoform isoform X1 [K00922; EC 2.7.1.153]
PIK3CD (119064089): phosphatidylinositol 4,5-bisphosphate 3-kinase catalytic subunit delta isoform isoform X1 [K00922; EC 2.7.1.153]
CDK4 (119065244): cyclin-dependent kinase 4 [K02089; EC 2.7.11.22]
CDK6 (119042716): cyclin-dependent kinase 6 [K02091; EC 2.7.11.22]
CTNNB1 (119051448): catenin beta-1 [K02105]
BAX (119037607): apoptosis regulator BAX isoform X1 [K02159]
119035940: calmodulin-2/4 [K02183]
CALM1 (119037894): calmodulin-1 [K02183]
CALML6 (119050509): calmodulin-like protein 6 [K02183]
119053333: calmodulin-2/4 [K02183]
119056493: calmodulin-A-like [K02183]
CALM3 (119056633): calmodulin-3 [K02183]
CALML4 (119057111): calmodulin-like protein 4 isoform X4 [K02183]
119057312: calmodulin-alpha-like [K02183]
CALML3 (119057735): calmodulin-like protein 3 [K02183]
CALM2 (119060885): calmodulin-2 [K02183]
CASP3 (119036917): caspase-3 [K02187; EC 3.4.22.56]
FADD (119041863): FAS-associated death domain protein [K02373]
NFKB1 (119057921): nuclear factor NF-kappa-B p105 subunit isoform X1 [K02580]
PIK3R2 (119046830): phosphatidylinositol 3-kinase regulatory subunit beta [K02649]
PIK3R3 (119052227): phosphatidylinositol 3-kinase regulatory subunit gamma isoform X1 [K02649]
PIK3R1 (119053288): phosphatidylinositol 3-kinase regulatory subunit alpha isoform X1 [K02649]
PRKCA (119036326): protein kinase C alpha type [K02677; EC 2.7.11.13]
HRAS (119062206): GTPase HRas isoform X1 [K02833]
RIPK1 (119051788): receptor-interacting serine/threonine-protein kinase 1 isoform X1 [K02861; EC 2.7.11.1]
GSK3B (119059198): glycogen synthase kinase-3 beta isoform X1 [K03083; EC 2.7.11.26]
SOS1 (119052051): son of sevenless homolog 1 isoform X1 [K03099]
SOS2 (119056966): son of sevenless homolog 2 isoform X1 [K03099]
TNF (119053704): tumor necrosis factor isoform X1 [K03156]
TNFRSF1A (119060225): tumor necrosis factor receptor superfamily member 1A isoform X1 [K03158]
TRADD (119061887): tumor necrosis factor receptor type 1-associated DEATH domain protein isoform X2 [K03171]
TRAF2 (119036073): TNF receptor-associated factor 2 isoform X1 [K03173; EC 2.3.2.27]
CCR1 (119037648): C-C chemokine receptor type 1-like [K04176]
CCR3 (119037657): C-C chemokine receptor type 3-like [K04178]
119046948: C-C chemokine receptor type 3-like [K04178]
119037678: C-C chemokine receptor type 5-like [K04180]
CXCR4 (119049942): C-X-C chemokine receptor type 4 [K04189]
GIPC1 (119049696): prostaglandin E2 receptor EP1 subtype isoform X1 [K04258]
PTGER1 (128625748): prostaglandin E2 receptor EP1 subtype isoform X1 [K04258]
PTGER2 (119057016): prostaglandin E2 receptor EP2 subtype [K04259]
PTGER3 (119045309): prostaglandin E2 receptor EP3 subtype isoform X1 [K04260]
PTGER4 (119044254): prostaglandin E2 receptor EP4 subtype [K04261]
PRKACA (119049690): cAMP-dependent protein kinase catalytic subunit alpha [K04345; EC 2.7.11.11]
PRKACB (119062886): cAMP-dependent protein kinase catalytic subunit beta isoform X1 [K04345; EC 2.7.11.11]
119037188: guanine nucleotide-binding protein subunit alpha-12-like [K04346]
GNA12 (119043796): guanine nucleotide-binding protein subunit alpha-12 isoform X1 [K04346]
GNG12 (119049326): guanine nucleotide-binding protein G(I)/G(S)/G(O) subunit gamma-12 [K04347]
119049544: putative guanine nucleotide-binding protein G(I)/G(S)/G(O) subunit gamma-14 [K04347]
119049645: putative guanine nucleotide-binding protein G(I)/G(S)/G(O) subunit gamma-14 [K04347]
GNG14 (119049646): putative guanine nucleotide-binding protein G(I)/G(S)/G(O) subunit gamma-14 isoform X1 [K04347]
PPP3CB (119038093): serine/threonine-protein phosphatase 2B catalytic subunit beta isoform isoform X1 [K04348; EC 3.1.3.16]
PPP3CA (119054082): protein phosphatase 3 catalytic subunit alpha isoform X1 [K04348; EC 3.1.3.16]
PPP3CC (119054654): serine/threonine-protein phosphatase 2B catalytic subunit gamma isoform isoform X1 [K04348; EC 3.1.3.16]
EGFR (119057339): epidermal growth factor receptor isoform X1 [K04361; EC 2.7.10.1]
PDGFRA (119054288): platelet-derived growth factor receptor alpha isoform X1 [K04363; EC 2.7.10.1]
GRB2 (119058521): growth factor receptor-bound protein 2 [K04364]
RAF1 (119044815): RAF proto-oncogene serine/threonine-protein kinase [K04366; EC 2.7.11.1]
MAP2K1 (119057101): dual specificity mitogen-activated protein kinase kinase 1 [K04368; EC 2.7.12.2]
MAP2K2 (119063754): dual specificity mitogen-activated protein kinase kinase 2 [K04369; EC 2.7.12.2]
MAPK3 (119040930): mitogen-activated protein kinase 3 [K04371; EC 2.7.11.24]
MAPK1 (119059157): mitogen-activated protein kinase 1 [K04371; EC 2.7.11.24]
119045974: activating transcription factor of chaperone-like [K04374]
ATF4 (119060217): cyclic AMP-dependent transcription factor ATF-4 [K04374]
ELK1 (119060124): ETS domain-containing protein Elk-1 [K04375]
MYC (119064823): myc proto-oncogene protein [K04377]
IL1R1 (119047918): interleukin-1 receptor type 1 [K04386]
119047921: interleukin-1 receptor type 1-like [K04386]
FASLG (119065454): tumor necrosis factor ligand superfamily member 6 [K04389]
FAS (119057762): tumor necrosis factor receptor superfamily member 6 isoform X1 [K04390]
RAC1 (119041500): ras-related C3 botulinum toxin substrate 1 [K04392]
119051762: rho-related BTB domain-containing protein 1-like [K04392]
CASP8 (119065511): caspase-8 [K04398; EC 3.4.22.61]
CASP9 (119049966): caspase-9 [K04399; EC 3.4.22.62]
MAP2K6 (119036284): dual specificity mitogen-activated protein kinase kinase 6 isoform X1 [K04433; EC 2.7.12.2]
CRKL (119038902): crk-like protein [K04438]
CRK (119040664): adapter molecule crk isoform X1 [K04438]
MAPK14 (119050071): mitogen-activated protein kinase 14 isoform X1 [K04441; EC 2.7.11.24]
MAPK13 (119050081): mitogen-activated protein kinase 13 isoform X2 [K04441; EC 2.7.11.24]
MAPK12 (119060490): mitogen-activated protein kinase 12 [K04441; EC 2.7.11.24]
MAPK11 (119060539): mitogen-activated protein kinase 11 isoform X1 [K04441; EC 2.7.11.24]
NFATC1 (119051373): nuclear factor of activated T-cells, cytoplasmic 1 isoform X1 [K04446]
ATF2 (119057201): cyclic AMP-dependent transcription factor ATF-2 isoform X1 [K04450]
TP53 (119053542): cellular tumor antigen p53 [K04451]
119059042: cellular tumor antigen p53-like [K04451]
AKT2 (119040479): RAC-beta serine/threonine-protein kinase [K04456; EC 2.7.11.1]
AKT3 (119053408): RAC-gamma serine/threonine-protein kinase [K04456; EC 2.7.11.1]
AKT1 (119063115): RAC-alpha serine/threonine-protein kinase [K04456; EC 2.7.11.1]
CHUK (119064546): inhibitor of nuclear factor kappa-B kinase subunit alpha isoform X1 [K04467; EC 2.7.11.10]
CCND1 (119041888): G1/S-specific cyclin-D1 [K04503]
RHOA (119036699): transforming protein RhoA [K04513]
119047326: LOW QUALITY PROTEIN: transforming protein RhoA-like [K04513]
119059816: transforming protein RhoA-like [K04513]
ROCK1 (119058893): rho-associated protein kinase 1 isoform X1 [K04514; EC 2.7.11.39]
119045049: interleukin-1 beta-like [K04519]
IL1B (119065847): interleukin-1 beta [K04519]
GNAO1 (119046437): guanine nucleotide-binding protein G(o) subunit alpha isoform X1 [K04534]
GNB1 (119050543): guanine nucleotide-binding protein G(I)/G(S)/G(T) subunit beta-1 [K04536]
GNB2 (119041561): guanine nucleotide-binding protein G(I)/G(S)/G(T) subunit beta-2 [K04537]
GNB4 (119042999): guanine nucleotide-binding protein subunit beta-4 [K04538]
GNB5 (119047600): guanine nucleotide-binding protein subunit beta-5 isoform X1 [K04539]
GNG3 (119045494): guanine nucleotide-binding protein G(I)/G(S)/G(O) subunit gamma-3 [K04540]
GNG4 (119044222): guanine nucleotide-binding protein G(I)/G(S)/G(O) subunit gamma-4 [K04541]
119043168: guanine nucleotide-binding protein G(I)/G(S)/G(O) subunit gamma-5 [K04542]
GNG5 (119062889): guanine nucleotide-binding protein G(I)/G(S)/G(O) subunit gamma-5 [K04542]
GNG7 (119063727): guanine nucleotide-binding protein G(I)/G(S)/G(O) subunit gamma-7 [K04543]
GNG8 (119056651): guanine nucleotide-binding protein G(I)/G(S)/G(O) subunit gamma-8 [K04544]
GNG10 (119054673): guanine nucleotide-binding protein G(I)/G(S)/G(O) subunit gamma-10 [K04545]
128628321: guanine nucleotide-binding protein G(I)/G(S)/G(O) subunit gamma-10 [K04545]
GNG11 (119047352): guanine nucleotide-binding protein G(I)/G(S)/G(O) subunit gamma-11 [K04546]
GNG13 (119058263): guanine nucleotide-binding protein G(I)/G(S)/G(O) subunit gamma-13 isoform X2 [K04547]
GNGT1 (119047351): guanine nucleotide-binding protein G(T) subunit gamma-T1 [K04548]
GNGT2 (119052611): guanine nucleotide-binding protein G(I)/G(S)/G(O) subunit gamma-T2 [K04549]
GNAI2 (119036589): guanine nucleotide-binding protein G(i) subunit alpha-2 [K04630]
GNAI1 (119040343): guanine nucleotide-binding protein G(i) subunit alpha-1 [K04630]
GNAI3 (119054511): guanine nucleotide-binding protein G(i) subunit alpha-3 isoform X1 [K04630]
GNAS (119055313): guanine nucleotide-binding protein G(s) subunit alpha isoforms XLas isoform X1 [K04632]
119055349: neuroendocrine secretory protein 55-like [K04632]
GNAQ (119052107): guanine nucleotide-binding protein G(q) subunit alpha [K04634]
GNA11 (119063760): guanine nucleotide-binding protein subunit alpha-11 [K04635]
GNA13 (119036264): guanine nucleotide-binding protein subunit alpha-13 [K04639]
SP1 (119043517): transcription factor Sp1 [K04684]
RPS6KB2 (119041842): ribosomal protein S6 kinase beta-2 [K04688; EC 2.7.11.1]
RPS6KB1 (119062679): ribosomal protein S6 kinase beta-1 isoform X1 [K04688; EC 2.7.11.1]
STAT3 (119052142): signal transducer and activator of transcription 3 isoform X1 [K04692]
BID (119044372): BH3-interacting domain death agonist [K04726]
NFKBIA (119062929): NF-kappa-B inhibitor alpha [K04734]
RELA (119050282): transcription factor p65 [K04735]
ITPR1 (119036740): inositol 1,4,5-trisphosphate receptor type 1 isoform X1 [K04958]
ITPR2 (119048995): inositol 1,4,5-trisphosphate receptor type 2 isoform X1 [K04959]
ITPR3 (119041225): inositol 1,4,5-trisphosphate receptor type 3 isoform X1 [K04960]
119039529: C-X-C chemokine receptor type 2-like [K05050]
IL6R (119061811): interleukin-6 receptor subunit alpha isoform X1 [K05055]
IL10RA (119050769): interleukin-10 receptor subunit alpha isoform X1 [K05134]
IL10RB (119035736): interleukin-10 receptor subunit beta isoform X1 [K05135]
IL6 (119042560): interleukin-6 isoform X1 [K05405]
119061590: C-C motif chemokine 3-like [K05408]
119062643: C-C motif chemokine 3-like [K05408]
TBK1 (119045546): serine/threonine-protein kinase TBK1 [K05410; EC 2.7.11.10]
IRF3 (119045996): interferon regulatory factor 3 isoform X1 [K05411]
119045866: interferon alpha-7 [K05414]
119045867: interferon alpha-4 [K05414]
119049818: interferon alpha [K05414]
119056303: interferon alpha [K05414]
119058844: interferon alpha [K05414]
128626047: interferon alpha [K05414]
IFNB1 (119055662): interferon beta [K05415]
VEGFA (119055590): vascular endothelial growth factor A [K05448]
CX3CL1 (119046385): fractalkine [K05508]
TAP1 (119049933): antigen peptide transporter 1 isoform X1 [K05653; EC 7.4.2.14]
TAP2 (119049937): antigen peptide transporter 2 [K05654; EC 7.4.2.14]
SRC (119063248): proto-oncogene tyrosine-protein kinase Src [K05704; EC 2.7.10.2]
PTK2 (119064798): focal adhesion kinase 1 isoform X3 [K05725; EC 2.7.10.2]
BCAR1 (119048924): breast cancer anti-estrogen resistance protein 1 isoform X3 [K05726]
PXN (119057411): paxillin isoform X5 [K05760]
PLCB3 (119045446): 1-phosphatidylinositol 4,5-bisphosphate phosphodiesterase beta-3 isoform X1 [K05858; EC 3.1.4.11]
PLCB4 (119057279): 1-phosphatidylinositol 4,5-bisphosphate phosphodiesterase beta-4 isoform X1 [K05858; EC 3.1.4.11]
PLCB1 (119057282): 1-phosphatidylinositol 4,5-bisphosphate phosphodiesterase beta-1 isoform X1 [K05858; EC 3.1.4.11]
PLCB2 (119061296): 1-phosphatidylinositol 4,5-bisphosphate phosphodiesterase beta-2 [K05858; EC 3.1.4.11]
CREB1 (119064343): cyclic AMP-responsive element-binding protein 1 isoform X1 [K05870]
PTK2B (119044625): protein-tyrosine kinase 2-beta isoform X1 [K05871; EC 2.7.10.2]
PPP3R1 (119035024): calcineurin subunit B type 1 isoform X1 [K06268]
PPP3R2 (119044841): calcineurin subunit B type 2 [K06268]
119054181: calcineurin B-like protein 2 [K06268]
119063034: calcineurin B-like protein 6 [K06268]
ITGAV (119042993): integrin alpha-V isoform X1 [K06487]
ITGB3 (119062621): integrin beta-3 [K06493]
RB1 (119054193): retinoblastoma-associated protein isoform X1 [K06618]
E2F3 (119055414): transcription factor E2F3 isoform X1 [K06620]
CDKN1A (119050063): cyclin-dependent kinase inhibitor 1 [K06625]
MDM2 (119052717): E3 ubiquitin-protein ligase Mdm2 isoform X1 [K06643; EC 2.3.2.27]
119035307: patr class I histocompatibility antigen, A-2 alpha chain-like isoform X1 [K06751]
119035444: patr class I histocompatibility antigen, B-1 alpha chain-like [K06751]
119035883: BOLA class I histocompatibility antigen, alpha chain BL3-7-like [K06751]
119037417: saoe class I histocompatibility antigen, A alpha chain-like [K06751]
119037803: HLA class I histocompatibility antigen, C alpha chain-like [K06751]
119037804: patr class I histocompatibility antigen, alpha chain E-like [K06751]
119037805: patr class I histocompatibility antigen, A-2 alpha chain-like [K06751]
119037806: saoe class I histocompatibility antigen, A alpha chain-like [K06751]
119037808: patr class I histocompatibility antigen, alpha chain E-like [K06751]
119037809: patr class I histocompatibility antigen, A-126 alpha chain-like [K06751]
119037811: class I histocompatibility antigen, Gogo-C*0202 alpha chain-like [K06751]
119037812: HLA class I histocompatibility antigen, alpha chain F-like [K06751]
119037813: saoe class I histocompatibility antigen, A alpha chain-like [K06751]
119037822: patr class I histocompatibility antigen, A-108 alpha chain-like [K06751]
119037824: HLA class I histocompatibility antigen, B alpha chain-like [K06751]
119042380: BOLA class I histocompatibility antigen, alpha chain BL3-7-like [K06751]
119048072: HLA class I histocompatibility antigen, alpha chain G-like isoform X1 [K06751]
119052950: HLA class I histocompatibility antigen, B alpha chain-like isoform X1 [K06751]
119052964: HLA class I histocompatibility antigen, alpha chain G-like isoform X1 [K06751]
119052978: HLA class I histocompatibility antigen, alpha chain F-like [K06751]
119053723: patr class I histocompatibility antigen, A-126 alpha chain-like isoform X1 [K06751]
119055211: class I histocompatibility antigen, Gogo-C*0202 alpha chain-like isoform X1 [K06751]
119055989: LOW QUALITY PROTEIN: BOLA class I histocompatibility antigen, alpha chain BL3-7-like [K06751]
119056406: patr class I histocompatibility antigen, A-126 alpha chain-like [K06751]
119056410: patr class I histocompatibility antigen, A-126 alpha chain-like [K06751]
119056413: LOW QUALITY PROTEIN: BOLA class I histocompatibility antigen, alpha chain BL3-7-like [K06751]
119058998: BOLA class I histocompatibility antigen, alpha chain BL3-7-like [K06751]
119063032: patr class I histocompatibility antigen, A-126 alpha chain-like [K06751]
119063033: HLA class I histocompatibility antigen, alpha chain G-like [K06751]
119065069: H-2 class I histocompatibility antigen, alpha chain-like [K06751]
119065880: patr class I histocompatibility antigen, A-2 alpha chain-like [K06751]
119065881: patr class I histocompatibility antigen, A-2 alpha chain-like [K06751]
119065882: patr class I histocompatibility antigen, A-2 alpha chain-like [K06751]
119065883: HLA class I histocompatibility antigen, alpha chain G-like [K06751]
MTOR (119064071): serine/threonine-protein kinase mTOR isoform X1 [K07203; EC 2.7.11.1]
EIF4EBP1 (119065028): eukaryotic translation initiation factor 4E-binding protein 1 [K07205]
TSC1 (119059019): hamartin isoform X1 [K07206]
TSC2 (119058207): tuberin isoform X3 [K07207]
RHEB (119039260): GTP-binding protein Rheb isoform X1 [K07208]
IKBKB (119047140): inhibitor of nuclear factor kappa-B kinase subunit beta isoform X1 [K07209; EC 2.7.11.10]
IKBKG (119053789): NF-kappa-B essential modulator isoform X1 [K07210]
ARHGEF12 (119055427): rho guanine nucleotide exchange factor 12 isoform X6 [K07532]
GNB3 (119060292): guanine nucleotide-binding protein G(I)/G(S)/G(T) subunit beta-3 [K07825]
GNG2 (119056979): guanine nucleotide-binding protein G(I)/G(S)/G(O) subunit gamma-2 [K07826]
KRAS (119048987): GTPase KRas isoform X1 [K07827]
NRAS (119041711): GTPase NRas [K07828]
RAC2 (119060271): ras-related C3 botulinum toxin substrate 2 [K07860]
RAC3 (119058595): ras-related C3 botulinum toxin substrate 3 isoform X1 [K07861]
ADCY1 (119057313): adenylate cyclase type 1 isoform X2 [K08041; EC 4.6.1.1]
ADCY2 (119049317): adenylate cyclase type 2 isoform X1 [K08042; EC 4.6.1.1]
ADCY3 (119050413): adenylate cyclase type 3 isoform X1 [K08043; EC 4.6.1.1]
ADCY4 (119037286): adenylate cyclase type 4 [K08044; EC 4.6.1.1]
ADCY5 (119039523): adenylate cyclase type 5 isoform X1 [K08045; EC 4.6.1.1]
ADCY6 (119042160): adenylate cyclase type 6 [K08046; EC 4.6.1.1]
ADCY7 (119046468): adenylate cyclase type 7 isoform X2 [K08047; EC 4.6.1.1]
ADCY8 (119064806): adenylate cyclase type 8 isoform X3 [K08048; EC 4.6.1.1]
ADCY9 (119056281): adenylate cyclase type 9 [K08049; EC 4.6.1.1]
B2M (119054162): beta-2-microglobulin [K08055]
PDIA3 (119056491): protein disulfide-isomerase A3 [K08056; EC 5.3.4.1]
CALR (119049665): calreticulin [K08057]
119054160: calreticulin-like [K08057]
119054624: calreticulin-3-like [K08057]
119064588: calreticulin-3-like [K08057]
TAPBP (119041195): tapasin isoform X1 [K08058]
119035254: cytochrome c [K08738]
119035643: cytochrome c [K08738]
119045636: cytochrome c [K08738]
CREB5 (119035286): cyclic AMP-responsive element-binding protein 5 isoform X2 [K09047]
CREB3 (119048742): cyclic AMP-responsive element-binding protein 3 isoform X1 [K09048]
CREB3L4 (119061780): cyclic AMP-responsive element-binding protein 3-like protein 4 isoform X1 [K09048]
CREB3L3 (119063765): cyclic AMP-responsive element-binding protein 3-like protein 3 isoform X1 [K09048]
CREB3L1 (119064485): cyclic AMP-responsive element-binding protein 3-like protein 1 isoform X1 [K09048]
CREB3L2 (119065205): cyclic AMP-responsive element-binding protein 3-like protein 2 [K09048]
ATF6B (119053748): cyclic AMP-dependent transcription factor ATF-6 beta isoform X1 [K09049]
E2F2 (119042238): transcription factor E2F2 isoform X1 [K09389]
TRAF5 (119043073): TNF receptor-associated factor 5 isoform X1 [K09849]
CXCL8 (119052814): interleukin-8 [K10030]
119052819: C-X-C motif chemokine 15-like [K10030]
CXCL12 (119044080): stromal cell-derived factor 1 isoform X1 [K10031]
JAK1 (119042494): tyrosine-protein kinase JAK1 [K11217; EC 2.7.10.2]
PTGS2 (119059729): prostaglandin G/H synthase 2 [K11987; EC 1.14.99.1]
ARHGEF1 (119060125): rho guanine nucleotide exchange factor 1 isoform X1 [K12330]
ARHGEF11 (119039755): Rho guanine nucleotide exchange factor 11 [K12331]
CCL5 (119065296): C-C motif chemokine 5 [K12499]
STING1 (119050990): stimulator of interferon genes protein [K12654]
119061559: C-C motif chemokine 4-like [K12964]
119061574: C-C motif chemokine 4 [K12964]
119062572: C-C motif chemokine 4 [K12964]
BAK1 (119041220): bcl-2 homologous antagonist/killer isoform X1 [K14021]
119036306: monocyte chemotactic protein 1B-like isoform X1 [K14624]
AKAP13 (119049117): A-kinase anchor protein 13 [K16529]
NFATC2 (119040619): nuclear factor of activated T-cells, cytoplasmic 2 isoform X1 [K17332]
NFATC3 (119061858): nuclear factor of activated T-cells, cytoplasmic 3 isoform X1 [K17333]
NFATC4 (119037304): nuclear factor of activated T-cells, cytoplasmic 4 isoform X1 [K17334]
ROCK2 (119053927): rho-associated protein kinase 2 isoform X1 [K17388; EC 2.7.11.39]
E2F1 (119047797): transcription factor E2F1 [K17454]
CGAS (119050815): cyclic GMP-AMP synthase [K17834; EC 2.7.7.86]
PRKCB (119043241): protein kinase C beta type isoform X1 [K19662; EC 2.7.11.13]
PRKCG (119036009): protein kinase C gamma type [K19663; EC 2.7.11.13]
TAPBPL (119060250): tapasin-related protein [K28445]
